Pathway: Ribosome biogenesis in eukaryotes - Providencia xihuensis
KEGG pathway pxh03008
Organism: Providencia xihuensis (Prokaryotes > Bacteria > Enterobacteria > Providencia)
Genes are placed on KEGG's reference pathway by orthology. The organism may not use every step.
Only part of this genome's gene assignments is listed here.
Class: Genetic Information Processing > Translation

Ribosomes are the cellular factories responsible for making proteins. In eukaryotes, ribosome biogenesis involves the production and correct assembly of four rRNAs and about 80 ribosomal proteins. It requires hundreds of factors not present in the mature particle. In the absence of these proteins, ribosome biogenesis is stalled and cell growth is terminated even under optimal growth conditions. The primary pre-rRNA transcript is assembled into the 90S pre-ribosome, which contains both 40S and 60S assembly factors. Within this complex, the pre-rRNA is cleaved. pre-60S ribosomes are subjected to several sequential processing steps in the nucleoplasm involving numerous assembly intermediates before it is exported to the cytoplasm and matured into the 60S ribosomal subunit. The pre-40S ribosome is matured to the small ribosomal subunit in the cytoplasm by cleavage.

## Genes
- rnc (ACE2AL_07475): ribonuclease III [K03685; EC 3.1.26.3]
- orn (ACE2AL_19000): oligoribonuclease [K13288; EC 3.1.-.-]
